Biotin biosynthesis in Acidothermus cellulolyticus 11B

Class: Cofactor biosynthesis. Proteins placed by automatic annotation (unreviewed entries).

Sub-pathway: 7,8-diaminononanoate from 8-amino-7-oxononanoate (SAM route)
Step 1 of 1: adenosylmethionine--8-amino-7-oxononanoate transaminase (EC 2.6.1.62). Genes: bioA (Acel_1037, A0LTQ0)
  (8S)-8-amino-7-oxononanoate + S-adenosyl-L-methionine = S-adenosyl-4-methylsulfanyl-2-oxobutanoate + (7R,8S)-7,8-diammoniononanoate [RHEA:16861]

Sub-pathway: biotin from 7,8-diaminononanoate
Step 1 of 2: dethiobiotin synthase (EC 6.3.3.3). Genes: bioD (Acel_1052, A0LTR5)
  (7R,8S)-7,8-diammoniononanoate + CO2 + ATP = (4R,5S)-dethiobiotin + ADP + phosphate + 3 H(+) [RHEA:15805]
